Pathway: Biosynthesis of unsaturated fatty acids - Petromyzon marinus (sea lamprey)
KEGG pathway pmrn01040
Organism: Petromyzon marinus (sea lamprey) (Eukaryotes > Animals > other Vertebrates > Jawless fishes)
Projected from a reference pathway through KEGG orthologs, so not all of it need apply to this organism.
Class: Metabolism > Lipid metabolism

[beta-Oxidation, peroxisome, VLCFA (module M00861, complete in this genome)]
Step 1: (6Z,9Z,12Z,15Z,18Z,21Z)-Tetracosahexaenoyl-CoA => (2E,6Z,9Z,12Z,15Z,18Z,21Z)-Tetracosaheptaenoyl-CoA. (6Z,9Z,12Z,15Z,18Z,21Z)-Tetracosahexaenoyl-CoA + Oxygen <=> (2E,6Z,9Z,12Z,15Z,18Z,21Z)-Tetracosaheptaenoyl-CoA + Hydrogen peroxide (R07934, EC 1.3.3.6). Catalysed by acyl-CoA oxidase: ACOX3 (116940501), ACOX1 (116955085).
Step 2: (2E,6Z,9Z,12Z,15Z,18Z,21Z)-Tetracosaheptaenoyl-CoA => (3R,6Z,9Z,12Z,15Z,18Z,21Z)-3-Hydroxytetracosahexaenoyl-CoA. (3R,6Z,9Z,12Z,15Z,18Z,21Z)-3-Hydroxytetracosahexaenoyl-CoA <=> (2E,6Z,9Z,12Z,15Z,18Z,21Z)-Tetracosaheptaenoyl-CoA + H2O (R07935, EC 4.2.1.119). Catalysed by (3R)-3-hydroxyacyl-CoA dehydrogenase / 3a,7a,12a-trihydroxy-5b-cholest-24-enoyl-CoA hydratase / enoyl-CoA hydratase 2: HSD17B4 (116938080).
Step 3: (3R,6Z,9Z,12Z,15Z,18Z,21Z)-3-Hydroxytetracosahexaenoyl-CoA => (6Z,9Z,12Z,15Z,18Z,21Z)-3-Oxotetracosahexaenoyl-CoA. (3R,6Z,9Z,12Z,15Z,18Z,21Z)-3-Hydroxytetracosahexaenoyl-CoA + NAD+ <=> (6Z,9Z,12Z,15Z,18Z,21Z)-3-Oxotetracosahexaenoyl-CoA + NADH + H+ (R07936, EC 1.1.1.-). Catalysed by (3R)-3-hydroxyacyl-CoA dehydrogenase / 3a,7a,12a-trihydroxy-5b-cholest-24-enoyl-CoA hydratase / enoyl-CoA hydratase 2: HSD17B4.
Step 4: (6Z,9Z,12Z,15Z,18Z,21Z)-3-Oxotetracosahexaenoyl-CoA => (4Z,7Z,10Z,13Z,16Z,19Z)-Docosahexaenoyl-CoA. (4Z,7Z,10Z,13Z,16Z,19Z)-Docosahexaenoyl-CoA + Acetyl-CoA <=> CoA + (6Z,9Z,12Z,15Z,18Z,21Z)-3-Oxotetracosahexaenoyl-CoA (R07937, EC 2.3.1.16). Catalysed by acetyl-CoA acyltransferase 1: ACAA1 (116938629).
Step 5: New starting compound: (6Z,9Z,12Z,15Z,18Z)-Tetracosapentaenoyl-CoA => (2E,6Z,9Z,12Z,15Z,18Z)-Tetracosahexaenoyl-CoA. (6Z,9Z,12Z,15Z,18Z)-Tetracosapentaenoyl-CoA + Oxygen <=> (2E,6Z,9Z,12Z,15Z,18Z)-Tetracosahexaenoyl-CoA + Hydrogen peroxide (R07950, EC 1.3.3.6). Catalysed by acyl-CoA oxidase: ACOX3, ACOX1.
Step 6: (2E,6Z,9Z,12Z,15Z,18Z)-Tetracosahexaenoyl-CoA => (3R,6Z,9Z,12Z,15Z,18Z)-3-Hydroxytetracosapentaenoyl-CoA. (3R,6Z,9Z,12Z,15Z,18Z)-3-Hydroxytetracosapentaenoyl-CoA <=> (2E,6Z,9Z,12Z,15Z,18Z)-Tetracosahexaenoyl-CoA + H2O (R07951, EC 4.2.1.119). Catalysed by (3R)-3-hydroxyacyl-CoA dehydrogenase / 3a,7a,12a-trihydroxy-5b-cholest-24-enoyl-CoA hydratase / enoyl-CoA hydratase 2: HSD17B4.
Step 7: (3R,6Z,9Z,12Z,15Z,18Z)-3-Hydroxytetracosapentaenoyl-CoA => (6Z,9Z,12Z,15Z,18Z)-3-Oxotetracosapentaenoyl-CoA. (3R,6Z,9Z,12Z,15Z,18Z)-3-Hydroxytetracosapentaenoyl-CoA + NAD+ <=> (6Z,9Z,12Z,15Z,18Z)-3-Oxotetracosapentaenoyl-CoA + NADH + H+ (R07952, EC 1.1.1.-). Catalysed by (3R)-3-hydroxyacyl-CoA dehydrogenase / 3a,7a,12a-trihydroxy-5b-cholest-24-enoyl-CoA hydratase / enoyl-CoA hydratase 2: HSD17B4.
Step 8: (6Z,9Z,12Z,15Z,18Z)-3-Oxotetracosapentaenoyl-CoA => (4Z,7Z,10Z,13Z,16Z)-Docosapentaenoyl-CoA. (4Z,7Z,10Z,13Z,16Z)-Docosapentaenoyl-CoA + Acetyl-CoA <=> CoA + (6Z,9Z,12Z,15Z,18Z)-3-Oxotetracosapentaenoyl-CoA (R07953, EC 2.3.1.16). Catalysed by acetyl-CoA acyltransferase 1: ACAA1.

[Further reactions]
Palmitoyl-CoA => Hexadecanoic acid. Palmitoyl-CoA + H2O <=> CoA + Hexadecanoic acid (R01274, EC 3.1.2.2). Catalysed by acyl-coenzyme A thioesterase 7: ACOT7 (116950453).
Palmitoyl-CoA => 3-Oxostearoyl-CoA + CO2 + CoA. Malonyl-CoA + Palmitoyl-CoA <=> 3-Oxostearoyl-CoA + CoA + CO2 (R07758, EC 2.3.1.199). Catalysed by elongation of very long chain fatty acids protein 6: 116940299.
3-Oxostearoyl-CoA + NADPH + H+ => NADP+ + 3-Hydroxyoctadecanoyl-CoA. 3-Oxostearoyl-CoA + NADPH + H+ <=> 3-Hydroxyoctadecanoyl-CoA + NADP+ (R07759, EC 1.1.1.330). Catalysed by 17beta-estradiol 17-dehydrogenase / very-long-chain 3-oxoacyl-CoA reductase: HSD17B12 (116940037).
3-Hydroxyoctadecanoyl-CoA => (2E)-Octadecenoyl-CoA. 3-Hydroxyoctadecanoyl-CoA <=> (2E)-Octadecenoyl-CoA + H2O (R07760, EC 4.2.1.134). Catalysed by very-long-chain (3R)-3-hydroxyacyl-CoA dehydratase: 116939423, 116948549, HACD3 (116954985).
NADPH + H+ + (2E)-Octadecenoyl-CoA => Stearoyl-CoA. (2E)-Octadecenoyl-CoA + NADPH + H+ <=> Stearoyl-CoA + NADP+ (R07761, EC 1.3.1.93). Catalysed by very-long-chain enoyl-CoA reductase: TECR (116938392), 116943443, 116951879.
Stearoyl-CoA => Oleoyl-CoA. Stearoyl-CoA + 2 Ferrocytochrome b5 + Oxygen + 2 H+ <=> Oleoyl-CoA + 2 Ferricytochrome b5 + 2 H2O (R02222, EC 1.14.19.1). Catalysed by stearoyl-CoA desaturase (Delta-9 desaturase): 116940182.
Oleoyl-CoA => (9Z)-Octadecenoic acid. Oleoyl-CoA + H2O <=> CoA + (9Z)-Octadecenoic acid (R08176, EC 3.1.2.2). Catalysed by acyl-coenzyme A thioesterase 7: ACOT7.
Linoleoyl-CoA => gamma-Linolenoyl-CoA. Linoleoyl-CoA + 2 Ferrocytochrome b5 + Oxygen + 2 H+ <=> gamma-Linolenoyl-CoA + 2 Ferricytochrome b5 + 2 H2O (R03814, EC 1.14.19.3). Catalysed by acyl-CoA 6-desaturase (Delta-6 desaturase): FADS2 (116958616).
gamma-Linolenoyl-CoA => (6Z,9Z,12Z)-Octadecatrienoic acid. gamma-Linolenoyl-CoA + H2O <=> CoA + (6Z,9Z,12Z)-Octadecatrienoic acid (R08181, EC 3.1.2.2). Catalysed by acyl-coenzyme A thioesterase 7: ACOT7.
Linoleoyl-CoA => Linoleate. Linoleoyl-CoA + H2O <=> CoA + Linoleate (R08177, EC 3.1.2.2). Catalysed by acyl-coenzyme A thioesterase 7: ACOT7.
(9Z,12Z,15Z)-Octadecatrienoyl-CoA => (6Z,9Z,12Z,15Z)-Octadecatetraenoyl-CoA. (9Z,12Z,15Z)-Octadecatrienoyl-CoA + 2 Ferrocytochrome b5 + Oxygen + 2 H+ <=> (6Z,9Z,12Z,15Z)-Octadecatetraenoyl-CoA + 2 Ferricytochrome b5 + 2 H2O (R07933, EC 1.14.19.3). Catalysed by acyl-CoA 6-desaturase (Delta-6 desaturase): FADS2.
(9Z,12Z,15Z)-Octadecatrienoyl-CoA => (9Z,12Z,15Z)-Octadecatrienoic acid. (9Z,12Z,15Z)-Octadecatrienoyl-CoA + H2O <=> CoA + (9Z,12Z,15Z)-Octadecatrienoic acid (R08178, EC 3.1.2.2). Catalysed by acyl-coenzyme A thioesterase 7: ACOT7.
Oleoyl-CoA => (6Z,9Z)-Octadecadienoyl-CoA. Oleoyl-CoA + 2 Ferrocytochrome b5 + Oxygen + 2 H+ <=> (6Z,9Z)-Octadecadienoyl-CoA + 2 Ferricytochrome b5 + 2 H2O (R12167, EC 1.14.19.3). Catalysed by acyl-CoA 6-desaturase (Delta-6 desaturase): FADS2.
Stearoyl-CoA => Octadecanoic acid. Stearoyl-CoA + H2O <=> CoA + Octadecanoic acid (R08174, EC 3.1.2.2). Catalysed by acyl-coenzyme A thioesterase 7: ACOT7.
(9Z,12Z,15Z,18Z,21Z)-Tetracosapentaenoyl-CoA => (6Z,9Z,12Z,15Z,18Z,21Z)-Tetracosahexaenoyl-CoA. (9Z,12Z,15Z,18Z,21Z)-Tetracosapentaenoyl-CoA + 2 Ferrocytochrome b5 + Oxygen + 2 H+ <=> (6Z,9Z,12Z,15Z,18Z,21Z)-Tetracosahexaenoyl-CoA + 2 Ferricytochrome b5 + 2 H2O (R11110, EC 1.14.19.3). Catalysed by acyl-CoA 6-desaturase (Delta-6 desaturase): FADS2.
(9Z,12Z,15Z,18Z)-Tetracosatetraenoyl-CoA => (6Z,9Z,12Z,15Z,18Z)-Tetracosapentaenoyl-CoA. (9Z,12Z,15Z,18Z)-Tetracosatetraenoyl-CoA + 2 Ferrocytochrome b5 + Oxygen + 2 H+ <=> (6Z,9Z,12Z,15Z,18Z)-Tetracosapentaenoyl-CoA + 2 Ferricytochrome b5 + 2 H2O (R11111, EC 1.14.19.3). Catalysed by acyl-CoA 6-desaturase (Delta-6 desaturase): FADS2.
Icosenoyl-CoA => (8Z,11Z)-Icosadienoyl-CoA. Icosenoyl-CoA + 2 Ferrocytochrome b5 + Oxygen + 2 H+ <=> (8Z,11Z)-Icosadienoyl-CoA + 2 Ferricytochrome b5 + 2 H2O (R12168, EC 1.14.19.3). Catalysed by acyl-CoA 6-desaturase (Delta-6 desaturase): FADS2.
(8Z,11Z)-Icosadienoyl-CoA => (5Z,8Z,11Z)-Icosatrienoyl-CoA. (8Z,11Z)-Icosadienoyl-CoA + 2 Ferrocytochrome b5 + Oxygen + 2 H+ <=> (5Z,8Z,11Z)-Icosatrienoyl-CoA + 2 Ferricytochrome b5 + 2 H2O (R12169, EC 1.14.19.44). Catalysed by acyl-CoA (8-3)-desaturase (Delta-5 desaturase): FADS1 (116958593).
(11Z,14Z,17Z)-Icosatrienoyl-CoA => (8Z,11Z,14Z,17Z)-Icosatetraenoyl-CoA. (11Z,14Z,17Z)-Icosatrienoyl-CoA + 2 Ferrocytochrome b5 + Oxygen + 2 H+ <=> (8Z,11Z,14Z,17Z)-Icosatetraenoyl-CoA + 2 Ferricytochrome b5 + 2 H2O (R12170, EC 1.14.19.3). Catalysed by acyl-CoA 6-desaturase (Delta-6 desaturase): FADS2.
(8Z,11Z,14Z,17Z)-Icosatetraenoyl-CoA => (5Z,8Z,11Z,14Z,17Z)-Icosapentaenoyl-CoA. (8Z,11Z,14Z,17Z)-Icosatetraenoyl-CoA + 2 Ferrocytochrome b5 + Oxygen + 2 H+ <=> (5Z,8Z,11Z,14Z,17Z)-Icosapentaenoyl-CoA + 2 Ferricytochrome b5 + 2 H2O (R11060, EC 1.14.19.44). Catalysed by acyl-CoA (8-3)-desaturase (Delta-5 desaturase): FADS1.
(11Z,14Z)-Icosadienoyl-CoA => 8,11,14-Eicosatrienoyl-CoA. (11Z,14Z)-Icosadienoyl-CoA + 2 Ferrocytochrome b5 + Oxygen + 2 H+ <=> 8,11,14-Eicosatrienoyl-CoA + 2 Ferricytochrome b5 + 2 H2O (R12171, EC 1.14.19.3). Catalysed by acyl-CoA 6-desaturase (Delta-6 desaturase): FADS2.
8,11,14-Eicosatrienoyl-CoA => Arachidonyl-CoA. 8,11,14-Eicosatrienoyl-CoA + 2 Ferrocytochrome b5 + Oxygen + 2 H+ <=> Arachidonyl-CoA + 2 Ferricytochrome b5 + 2 H2O (R11059, EC 1.14.19.44). Catalysed by acyl-CoA (8-3)-desaturase (Delta-5 desaturase): FADS1.
Palmitoyl-CoA => Sapienoyl-CoA. Palmitoyl-CoA + 2 Ferrocytochrome b5 + Oxygen + 2 H+ <=> Sapienoyl-CoA + 2 Ferricytochrome b5 + 2 H2O (R12172, EC 1.14.19.3). Catalysed by acyl-CoA 6-desaturase (Delta-6 desaturase): FADS2.
Palmitoyl-CoA => Palmitoleoyl-CoA. Palmitoyl-CoA + 2 Ferrocytochrome b5 + Oxygen + 2 H+ <=> Palmitoleoyl-CoA + 2 Ferricytochrome b5 + 2 H2O (R12173, EC 1.14.19.1). Catalysed by stearoyl-CoA desaturase (Delta-9 desaturase): 116940182.

[Other genes on the map]
116941659: elongation of very long chain fatty acids protein 5-like [K10244; EC 2.3.1.199]
ELOVL5 (116946640): elongation of very long chain fatty acids protein 5-like [K10244; EC 2.3.1.199]
116955634: elongation of very long chain fatty acids protein 4-like [K10249; EC 2.3.1.199]
ELOVL7 (116951854): elongation of very long chain fatty acids protein 7-like [K10250; EC 2.3.1.199]

[Modules complete in this genome]
Fatty acid elongation in endoplasmic reticulum (M00415)
beta-Oxidation, peroxisome, VLCFA (M00861)
